Selenocompound metabolism - Streptomyces venezuelae
KEGG pathway sve00450
Organism: Streptomyces venezuelae (Prokaryotes > Bacteria > Actinomycetota > Streptomyces)
Projected from a reference pathway through KEGG orthologs, so not all of it need apply to this organism.
Class: Metabolism > Metabolism of other amino acids

Reactions
* L-Selenocysteine => L-Alanine + Hydrogen selenide. L-Selenocysteine + Reduced acceptor <=> Hydrogen selenide + L-Alanine + Acceptor (R03599, EC 4.4.1.16). Catalysed by cysteine desulfurase / selenocysteine lyase: SVEN_1552.
* Selenate => Adenylyl selenate. ATP + Selenate <=> Diphosphate + Adenylyl selenate (R04929, EC 2.7.7.4). Catalysed by sulfate adenylyltransferase subunit 1: SVEN_5914; sulfate adenylyltransferase subunit 2: SVEN_5915.
* Se-Methyl-L-selenocysteine => Methaneselenol. Se-Methyl-L-selenocysteine + H2O <=> Pyruvate + Ammonia + Methaneselenol (R09366, EC 4.4.1.1). Catalysed by cystathionine gamma-lyase: SVEN_3699.
* L-Selenocysteine => L-Selenocystathionine. O-Phosphorylhomoserine + L-Selenocysteine <=> L-Selenocystathionine + Orthophosphate (R04944, EC 2.5.1.48). Catalysed by cystathionine gamma-synthase: SVEN_4613.
* L-Selenocystathionine => Selenohomocysteine. L-Selenocystathionine + H2O <=> Selenohomocysteine + Ammonia + Pyruvate (R04941, EC 4.4.1.13). Catalysed by cysteine-S-conjugate beta-lyase: SVEN_3413.
* Selenohomocysteine => L-Selenomethionine. Selenohomocysteine + 5-Methyltetrahydropteroyltri-L-glutamate <=> L-Selenomethionine + Tetrahydropteroyltri-L-glutamate (R09365, EC 2.1.1.13, 2.1.1.14). Catalysed by 5-methyltetrahydrofolate--homocysteine methyltransferase: SVEN_1250, SVEN_4082; 5-methyltetrahydropteroyltriglutamate--homocysteine methyltransferase: SVEN_5580.
* L-Selenomethionine => Methaneselenol. L-Selenomethionine + H2O <=> Methaneselenol + Ammonia + 2-Oxobutanoate (R04770, EC 4.4.1.1, 4.4.1.11). Catalysed by cystathionine gamma-lyase: SVEN_3699; methionine-gamma-lyase: SVEN_0868, SVEN_4072.
* L-Selenomethionine => Selenomethionyl-tRNA(Met). ATP + L-Selenomethionine + tRNA(Met) <=> AMP + Diphosphate + Selenomethionyl-tRNA(Met) (R04773, EC 6.1.1.10). Catalysed by methionyl-tRNA synthetase: SVEN_3553, SVEN_4109.
* L-Selenocysteine => L-Selenocystathionine. O-Succinyl-L-homoserine + L-Selenocysteine <=> L-Selenocystathionine + Succinate (R04946, EC 2.5.1.48). Catalysed by cystathionine gamma-synthase: SVEN_4613.
* Selenite => Hydrogen selenide. Hydrogen selenide + 3 NADP+ + 3 H2O <=> Selenite + 3 NADPH + 5 H+ (R03596, EC 1.8.1.9). Catalysed by thioredoxin reductase (NADPH): SVEN_0576, SVEN_3666.
* Methylselenic acid => Methaneselenol. 2 NADPH + 2 H+ + Methylselenic acid <=> 2 NADP+ + 2 H2O + Methaneselenol (R09372, EC 1.8.1.9). Catalysed by thioredoxin reductase (NADPH): SVEN_0576, SVEN_3666.
